MapMan bin: Protein homeostasis > ubiquitin-proteasome system > 26S proteasome > regulation > regulatory protein (PTRE1)
Species: Zea mays
Database: MapMan bin assignment (PLAZA 5.0)
Identifier: 19.2.5.3.1
Parent bin: Protein homeostasis > ubiquitin-proteasome system > 26S proteasome > regulation

Genes assigned to this bin (1):
- LOC100276561 (uncharacterized LOC100276561)
